Glycerophospholipid metabolism in Thermoplasma acidophilum DSM 1728
Subsystem of KBase model GCF_000195915.1, a genome-scale metabolic model of Thermoplasma acidophilum DSM 1728. It holds 24 reactions and 3 genes.
The model file names no subsystems; reactions are grouped by the subsystem or pathway that their identifiers have in BiGG, VMH, KEGG or MetaCyc, so a group may be only a fragment of its pathway.

1. CDP-diacylglycerol synthetase (n-C14:1), EC 2.7.7.41
   CTP + 1,2-ditetradec-7-enoyl-sn-glycerol 3-phosphate <=> PPi + H+ + CDP-1,2-ditetradec-7-enoylglycerol  (cytosol)
   Genes: TA_RS00545

2. Phosphatidylglycerol synthase (n-C14:1), EC 2.7.8.5
   Glycerol-3-phosphate + CDP-1,2-ditetradec-7-enoylglycerol <=> CMP + Phosphatidylglycerophosphate ditetradec-7-enoyl  (cytosol)
   Genes: TA_RS02935

3. Glycerophosphodiester phosphodiesterase (Glycerophosphoglycerol), EC 3.1.4.46
   H2O + Glycerophosphoglycerol => H+ + Glycerol-3-phosphate + Glycerol  (cytosol)
   Genes: TA_RS07860

4. Phosphatidylglycerol synthase (n-C16:0), EC 2.7.8.5
   Glycerol-3-phosphate + CDP-1,2-dihexadecanoylglycerol <=> CMP + Phosphatidylglycerophosphate dihexadecanoyl  (cytosol)
   Genes: TA_RS02935

5. Phosphatidylglycerol synthase (n-C18:1), EC 2.7.8.5
   Glycerol-3-phosphate + CDP-1,2-dioctadec-11-enoylglycerol <=> CMP + Phosphatidylglycerophosphate dioctadec-11-enoyl  (cytosol)
   Genes: TA_RS02935

6. Phosphatidylglycerol synthase (n-C18:0), EC 2.7.8.5
   Glycerol-3-phosphate + CDP-1,2-dioctadecanoylglycerol <=> CMP + Phosphatidylglycerophosphate dioctadecanoyl  (cytosol)
   Genes: TA_RS02935

7. phosphatidylglycerol phosphate phosphatase (n-C18:0), EC 3.1.3.27
   H2O + Phosphatidylglycerophosphate dioctadecanoyl => Phosphate + H+ + Phosphatidylglycerol dioctadecanoyl  (cytosol)

8. sn-Glycero-3-phosphoethanolamine glycerophosphohydrolase, EC 3.1.4.2, 3.1.4.46
   H2O + Glycerophosphoethanolamine <=> H+ + Glycerol-3-phosphate + Aminoethanol  (cytosol)
   Genes: TA_RS07860

9. Phosphatidylglycerol synthase (n-C14:0), EC 2.7.8.5
   Glycerol-3-phosphate + CDP-1,2-ditetradecanoylglycerol <=> CMP + Phosphatidylglycerophosphate ditetradecanoyl  (cytosol)
   Genes: TA_RS02935

10. Phosphatidylglycerol synthase (n-C12:0), EC 2.7.8.5
   Glycerol-3-phosphate + CDP-1,2-didodecanoylglycerol <=> CMP + Phosphatidylglycerophosphate didodecanoyl  (cytosol)
   Genes: TA_RS02935

11. Phosphatidylglycerol synthase (n-C16:1), EC 2.7.8.5
   Glycerol-3-phosphate + CDP-1,2-dihexadec-9-enoylglycerol <=> CMP + Phosphatidylglycerophosphate dihexadec-9-enoyl  (cytosol)
   Genes: TA_RS02935

12. sn-Glycerol-3-phosphate:oxygen 2-oxidoreductase, EC 1.1.3.21
   O2 + Glycerol-3-phosphate => H2O2 + Glycerone-phosphate  (cytosol)

13. sn-Glycerol-3-phosphate:(acceptor) 2-oxidoreductase, EC 1.1.5.3, 1.1.99.5
   FAD + H+ + Glycerol-3-phosphate => Glycerone-phosphate + FADH2  (cytosol)

14. sn-Glycero-3-phosphocholine glycerophosphohydrolase, EC 3.1.4.2, 3.1.4.46
   H2O + Glycerophosphocholine => H+ + Glycerol-3-phosphate + Choline  (cytosol)
   Genes: TA_RS07860

15. CDP-diacylglycerol synthetase (n-C18:0), EC 2.7.7.41
   CTP + 1,2-dioctadecanoyl-sn-glycerol 3-phosphate <=> PPi + H+ + CDP-1,2-dioctadecanoylglycerol  (cytosol)
   Genes: TA_RS00545

16. Phosphatidylserine syntase (n-C18:0), EC 2.7.8.8
   L-Serine + CDP-1,2-dioctadecanoylglycerol => CMP + 2 H+ + phosphatidylserine dioctadecanoyl  (cytosol)

17. Phosphatidylserine decarboxylase (n-C18:0), EC 4.1.1.65
   2 H+ + phosphatidylserine dioctadecanoyl => CO2 + phosphatidylethanolamine dioctadecanoyl  (cytosol)

18. CDP-diacylglycerol synthetase (n-C12:0), EC 2.7.7.41
   CTP + 1,2-didodecanoyl-sn-glycerol 3-phosphate <=> PPi + H+ + CDP-1,2-didodecanoylglycerol  (cytosol)
   Genes: TA_RS00545

19. CDP-diacylglycerol synthetase (n-C16:1), EC 2.7.7.41
   CTP + 1,2-dihexadec-9-enoyl-sn-glycerol 3-phosphate <=> PPi + H+ + CDP-1,2-dihexadec-9-enoylglycerol  (cytosol)
   Genes: TA_RS00545

20. CDP-diacylglycerol synthetase (n-C18:1), EC 2.7.7.41
   CTP + 1,2-dioctadec-11-enoyl-sn-glycerol 3-phosphate <=> PPi + H+ + CDP-1,2-dioctadec-11-enoylglycerol  (cytosol)
   Genes: TA_RS00545

21. CDP-diacylglycerol synthetase (n-C16:0), EC 2.7.7.41
   CTP + 1,2-dihexadecanoyl-sn-glycerol 3-phosphate <=> PPi + H+ + CDP-1,2-dihexadecanoylglycerol  (cytosol)
   Genes: TA_RS00545

22. CDP-diacylglycerol synthetase (n-C14:0), EC 2.7.7.41
   CTP + 1,2-ditetradecanoyl-sn-glycerol 3-phosphate <=> PPi + H+ + CDP-1,2-ditetradecanoylglycerol  (cytosol)
   Genes: TA_RS00545

23. Lysophospholipase L1 (2-acylglycerophosphoethanolamine, n-C18:1) (periplasm), EC 3.1.1.5
   H+ + Glycerophosphoethanolamine + octadecenoate => H2O + L-2-Lysophosphatidylethanolamine  (cytosol)

24. Phospholipase A2 (phosphatidylethanolamine, n-C18:0) (periplasm), EC 3.1.1.4
   3 H+ + ocdca + L-2-Lysophosphatidylethanolamine => H2O + phosphatidylethanolamine dioctadecanoyl  (cytosol)